Lysine degradation - Carnobacterium antarcticum
KEGG pathway carc00310
Organism: Carnobacterium antarcticum (Prokaryotes > Bacteria > Bacilli > Carnobacterium)
Projected from a reference pathway through KEGG orthologs, so not all of it need apply to this organism.
Class: Metabolism > Amino acid metabolism

Reactions
* 5-Oxopentanoate <=> Glutarate. 5-Oxopentanoate + NAD+ + H2O <=> Glutarate + NADH + H+ (R02401, EC 1.2.1.20). Catalysed by succinate-semialdehyde dehydrogenase / glutarate-semialdehyde dehydrogenase: NY10_1683.
* Glutaryl-CoA => Crotonoyl-CoA. Glutaryl-CoA + Electron-transferring flavoprotein <=> Crotonoyl-CoA + Reduced electron-transferring flavoprotein + CO2 (R02488, EC 1.3.8.6). Catalysed by glutaryl-CoA dehydrogenase: NY10_1488.
* Acetoacetyl-CoA => Acetyl-CoA. 2 Acetyl-CoA <=> CoA + Acetoacetyl-CoA (R00238, EC 2.3.1.9). Catalysed by acetyl-CoA C-acetyltransferase: NY10_1375, NY10_1486.
* Enzyme N6-(dihydrolipoyl)lysine => Enzyme N6-(lipoyl)lysine. Enzyme N6-(dihydrolipoyl)lysine + NAD+ <=> Enzyme N6-(lipoyl)lysine + NADH + H+ (R07618, EC 1.8.1.4). Catalysed by dihydrolipoyl dehydrogenase: NY10_1475, NY10_265, NY10_767.
* D-Lysine <=> 6-Amino-2-oxohexanoate. D-Lysine + 2-Oxo acid <=> 6-Amino-2-oxohexanoate + D-Amino acid (R02851, EC 2.6.1.21). Catalysed by D-alanine transaminase: NY10_2420.
